EMBL GEMs Jeotgalicoccus marinus DSM 19772: genome-scale metabolic model of Jeotgalicoccus marinus DSM 19772
Built automatically with CarveMe from the RefSeq genome (Machado et al. 2018, PMID 30192979).

The model has 1130 reactions, 840 metabolites and 527 genes. Metabolites by compartment: cytosol 628, extracellular space 121, periplasm 91.
The model file names no subsystems; reactions are grouped by the subsystem or pathway that their identifiers have in BiGG, VMH, KEGG or MetaCyc, so a group may be only a fragment of its pathway.

Subsystems (reactions, genes):
- Exchange and demand reactions: 122, 0
- Cofactor and Prosthetic Group Biosynthesis: 96, 84
- Nucleotide Salvage Pathway: 94, 37
- Glycerophospholipid metabolism: 88, 13
- Cell Envelope Biosynthesis: 83, 27
- Transport, Inner Membrane: 69, 29
- Transport: 68, 61
- Alternate Carbon Metabolism: 53, 33
- Transport, extracellular: 38, 21
- Transport, Outer Membrane Porin: 24, 0
- Purine and Pyrimidine Biosynthesis: 22, 24
- Arginine and proline metabolism: 21, 16
- Methionine Metabolism: 21, 10
- Tyrosine, Tryptophan, and Phenylalanine Metabolism: 19, 17
- Valine, leucine, and isoleucine metabolism: 17, 11
- Glycolysis / Gluconeogenesis: 17, 21
- Amino acids and related molecules: 15, 9
- Histidine metabolism: 15, 12
- Inorganic Ion Transport and Metabolism: 14, 5
- Threonine and Lysine Metabolism: 13, 12
- Reactions with no subsystem: 11, 9
- Nucleotides and nucleic acids: 10, 3
- Membrane Lipid Metabolism: 9, 14
- Citric Acid Cycle: 9, 12
- Glycine and Serine Metabolism: 9, 10
- Cysteine Metabolism: 9, 9
- Oxidative Phosphorylation: 9, 9
- Pyruvate metabolism: 8, 8
- Alanine and Aspartate Metabolism: 7, 7
- Folate Metabolism: 7, 5
- 4 hydroxyphenylacetate catabolism: 5, 1
- Nitrogen metabolism: 5, 4
- Transport, Outer Membrane: 5, 0
- Pyrimidine metabolism: 5, 4
- Fatty Acid Metabolism: 5, 0
- Anaplerotic Reactions: 5, 5
- Pentose phosphate pathway: 5, 4
- Sulfur metabolism: 4, 1
- Carbohydrates and related molecules: 4, 5
- Butanoate metabolism: 4, 5
- NAD Metabolism: 4, 3
- Tyrosine metabolism: 3, 1
- TCA cycle: 3, 5
- Amino Acid Metabolism: 3, 2
- Purine metabolism: 3, 3
- Methylglyoxal Metabolism: 3, 4
- Nucleotide Metabolism: 3, 3
- Fatty acid synthesis: 3, 2
- Valine, leucine and isoleucine degradation: 3, 3
- Glycerolipid metabolism: 2, 3
- Aromatic Compounds Degradation, Toluene Pathway: 2, 0
- Lipid & Cell Wall Metabolism: 2, 1
- Membrane bioenergetics: 2, 5
- Folate biosynthesis: 2, 2
- Pyrimidine catabolism: 2, 1
- Riboflavin metabolism: 2, 2
- Polyprenyl Metabolism: 2, 1
- Fatty acid activation: 2, 0
- Glutamate metabolism: 2, 2
- Glyoxylate and dicarboxylate metabolism: 2, 2
- Biomass and maintenance functions: 2, 3
- Respiration: 2, 2
- Urea cycle and metabolism of amino groups: 1, 1
- Propanoate metabolism: 1, 1
- Alternate Carbon, Butanediol Metabolism: 1, 3
- Nucleotides: 1, 1
- Urea cycle/amino group metabolism: 1, 1
- Alternate Carbon and Nitrogen source, Amines and Polyamines Metabolism: 1, 0
- Other Amino Acid Metabolism: 1, 1
- Phosphate and sulfur: 1, 0
- Glycine, serine and threonine metabolism: 1, 2
- One carbon pool by folate: 1, 2
- DGLU transport: 1, 0
- Glyoxylate Metabolism: 1, 2
- Calvin cycle/Pentose phosphate pathway: 1, 0
- Glutathione metabolism: 1, 1
- Central Metabolism: 1, 0
- Lipids: 1, 2
- Fatty acid elongation: 1, 2
- Channel-type facilitator: 1, 5
- Murein Recycling: 1, 1
- Starch and sucrose metabolism: 1, 1
- 1 2 Propanediol Catabolism: 1, 0
- Wood Ljungadhl Pathway: 1, 0
- Nicotinate and nicotinamide metabolism: 1, 1
- Photorespiration/Glyoxylate Degredation: 1, 0
- Raffinose Metabolism: 1, 1
- Glycogen and sucrose metabolism: 1, 0
- SUCC transport: 1, 1
- SUC transport: 1, 0
- Cofactor and Prosthetic Group Metabolism: 1, 2
- Thiamine metabolism: 1, 1
- Tryptophan metabolism: 1, 2
- Aminosugar metabolism: 1, 1

Biomass reaction Biomass reaction: 0.000215957 10-Formyltetrahydrofolate + 0.497466 L-Alanine + 0.000215957 S-Adenosyl-L-methionine + 0.286451 L-Arginine + 0.233442 L-Asparagine + 0.233442 L-Aspartate + 52.4155 ATP + 0.00504062 Calcium + 0.00504062 Chloride + 0.000557809 Coenzyme A + 9.68419e-05 Co2+ + 0.129292 CTP + 0.000686609 Cu2+ + 0.0886878 L-Cysteine + 0.0253397 DATP + 0.0261638 DCTP + 0.0261638 DGTP + 0.0253397 DTTP + 0.000215957 Flavin adenine dinucleotide oxidized + 0.00650293 Fe2+ + 0.00756142 Fe3+ + 0.254849 L-Glutamine + 0.254849 L-Glutamate + 0.59329 Glycine + 0.208303 GTP + 47.0666 H2O + 0.0917461 L-Histidine + 0.281354 L-Isoleucine + 0.189029 Potassium + 0.436303 L-Leucine + 0.332324 L-Lysine + 0.148832 L-Methionine + 0.00840103 Magnesium + 0.000215957 5,10-Methylenetetrahydrofolate + 0.000669178 Mn2+ + 9.68419e-05 Menaquinol 8 + 0.00177318 Nicotinamide adenine dinucleotide + 0.000432883 Nicotinamide adenine dinucleotide phosphate + 0.179414 L-Phenylalanine + 0.214074 L-Proline + 0.000215957 Pyridoxal 5'-phosphate + 0.000215957 Riboflavin + 0.208977 L-Serine + 0.004201 Sulfate + 0.000215957 5,6,7,8-Tetrahydrofolate + 0.000215957 Thiamine diphosphate + 0.245675 L-Threonine + 0.0550478 L-Tryptophan + 0.133541 L-Tyrosine + 0.0968419 Undecaprenyl-diphospho-N-acetylmuramoyl-(N-acetylglucosamine)-L-ala-D-glu-meso-2,6-diaminopimeloyl-D-ala-D-ala + 0.139553 UTP + 0.409798 L-Valine + 0.000330231 Zinc => 52.2462 ADP + 52.2462 H+ + 52.242 Phosphate + 0.749462 Diphosphate